Organism: Glycine max
Source: MapMan bin assignment (MapMan store resource 533)

Genes assigned to this bin (8):
- LOC100499844 (Rab GTPase family protein)
- LOC100775804 (ras-related protein RABE1c-like)
- LOC100779203 (ras-related protein RABE1c-like)
- LOC100780673 (ras-related protein RABE1c)
- LOC100782753 (ras-related protein RABE1c)
- LOC100786439 (ras-related protein RABE1c)
- LOC100800345 (ras-related protein RABE1c)
- LOC100816795 (ras-related protein RABE1c-like)

MapMan bin: Vesicle trafficking > multi-pathway trafficking regulation > vesicle tethering > RAB-GTPase activities > E-class RAB GTPase
Identifier: 22.5.2.1.5
Parent bin: Vesicle trafficking > multi-pathway trafficking regulation > vesicle tethering > RAB-GTPase activities
